MapMan bin: RNA processing > organelle machinery > RNA modification > C-to-U RNA editing > RNA editing factor (ORRM)
Species: Oryza alta
Database: MapMan bin assignment (PLAZA 5.0)
Identifier: 16.11.3.3.2
Parent bin: RNA processing > organelle machinery > RNA modification > C-to-U RNA editing

Genes assigned to this bin (12):
- GWHGAZTO006613
- GWHGAZTO008157
- GWHGAZTO015172
- GWHGAZTO020604
- GWHGAZTO046646
- GWHGAZTO058929
- GWHGAZTO060270
- GWHGAZTO067020
- GWHGAZTO072241
- GWHGAZTO091958
- GWHGAZTO092433
- GWHGAZTO093502
